EMBL GEMs Desulfotomaculum thermosubterraneum DSM 16057: NAD Metabolism
Organism: Desulfotomaculum thermosubterraneum DSM 16057
5 reactions and 4 genes.
The model file names no subsystems; reactions are grouped by the subsystem or pathway that their identifiers have in BiGG, VMH, KEGG or MetaCyc, so a group may be only a fragment of its pathway.

reaction | equation | compartment | EC | gene rule | PMID
Nicotinate-mononucleotide adenylyltransferase | ATP + Deamino-NAD+ + L-Glutamine + H2O => AMP + L-Glutamate + H+ + NAD+ + Diphosphate | cytosol | 6.3.5.1 | WP_072867222.1 or WP_072869182.1 | -
Nicotinamide ribonucleotide phosphohydrolase | H2O + NMN => Phosphate + N Ribosylnicotinamide C11H15N2O5 | cytosol | 3.1.3.5 | WP_072867116.1 or WP_072867570.1 | -
Purine nucleoside phosphorylase | Phosphate + N Ribosylnicotinamide C11H15N2O5 <=> H+ + Nicotinamide + Alpha-D-Ribose 1-phosphate | cytosol | 2.4.2.1 | - | -
Nicotinate D-ribonucleotide synthase (ATP) | ATP + Nicotinate D-ribonucleoside => ADP + H+ + Nicotinate D-ribonucleotide | cytosol | 2.7.1.173 | WP_072867116.1 | -
5'-nucleotidase | H2O + Nicotinate D-ribonucleotide => Phosphate + Nicotinate D-ribonucleoside | cytosol | 3.1.3.5 | WP_072867570.1 | -

Genes: WP_072867222.1, WP_072869182.1, WP_072867116.1, WP_072867570.1